indole-3-acetate inactivation VIII

Organism: Capsicum annuum
Source: CannuumCyc enzyme list, placed on PMN pathways by enzyme name (computationally predicted pathway/genome database)

Reaction steps:
1. (indol-3-yl)acetate + L-phenylalanine + ATP => H+ + indole-3-acetyl-phenylalanine + AMP + diphosphate (EC 6.3; RXN-9084)
   enzyme: indole-3-acetyl-phenylalanine synthetase, encoded by CA10g00220, CA10g00230, CA10g00240, CA10g00250, CA10g00500, CA08g17160, CA00g77510, CA02g07540, CA00g84750, CA07g12860, CA07g18490
2. (indol-3-yl)acetate + L-valine + ATP => H+ + indole-3-acetyl-valine + AMP + diphosphate (EC 6.3; RXN-9083)
   enzyme: indole-3-acetyl-valine synthetase, encoded by CA10g00220, CA10g00230, CA10g00240, CA10g00250, CA10g00500, CA08g17160, CA00g77510, CA02g07540, CA00g84750, CA07g12860, CA07g18490
3. (indol-3-yl)acetate + L-glutamine + ATP => H+ + indole-3-acetyl-glutamine + AMP + diphosphate (EC 6.3; RXN-2948)
   enzyme: indole-3-acetyl-glutamine synthetase, encoded by CA10g00220, CA10g00230, CA10g00240, CA10g00250, CA10g00500, CA00g77510, CA07g12860, CA07g18490
   follows step 1
4. (indol-3-yl)acetate + L-glutamate + ATP => H+ + indole-3-acetyl-glutamate + AMP + diphosphate (EC 6.3; RXN-2947)
   enzyme: indole-3-acetyl-glutamate synthetase, encoded by CA10g00220, CA10g00230, CA10g00240, CA10g00250, CA10g00500, CA08g17160, CA00g77510, CA02g07540, CA00g84750, CA07g12860, CA07g18490
   follows step 1, 2
5. (indol-3-yl)acetate + L-aspartate + ATP => H+ + indole-3-acetyl-L-aspartate + AMP + diphosphate (EC 6.3; RXN-2946)
   enzyme: indole-3-acetyl-aspartate synthetase, encoded by CA10g00220, CA10g00230, CA10g00240, CA10g00250, CA10g00500, CA08g17160, CA00g77510, CA02g07540, CA00g84750, CA07g12860, CA07g18490
   follows step 1, 2, 3
6. (indol-3-yl)acetate + L-alanine + ATP => H+ + indole-3-acetyl-L-alanine + AMP + diphosphate (EC 6.3; RXN-2944)
   enzyme: indole-3-acetyl-alanine synthetase, encoded by CA10g00220, CA10g00230, CA10g00240, CA10g00250, CA10g00500, CA00g77510, CA07g12860, CA07g18490
   follows step 1, 2, 3, 4
7. (indol-3-yl)acetate + L-leucine + ATP => H+ + indole-3-acetyl-L-leucine + diphosphate + AMP (EC 6.3; RXN-2945)
   no enzyme is linked to this step in the database
   follows step 1, 2, 3, 4, 5

Genes (11): CA10g00220, CA10g00230, CA10g00240, CA10g00250, CA10g00500, CA08g17160, CA00g77510, CA02g07540, CA00g84750, CA07g12860, CA07g18490

Identifier: PWY-6219
Synonyms: IAA-amino acid conjugate biosynthesis; indole-3-acetyl-amino acid conjugate biosynthesis; IAA-amide conjugate biosynthesis
Pathway class: Indole-3-acetate Inactivation
Evidence in the reference record: experimental
References: PMID 15659623

Summary (from the reference record of this pathway):
Indole-3-acetic acid (IAA), a prevalent form of auxin, is an important phytohormone that affects many aspects of plant development throughout the whole plant life cycle. IAA also plays a crucial role in allowing plants to respond to the biotic and abiotic stimuli they encounter [PMID 15749753]. IAA is subject to a number of biochemical modifications that regulate its activity and allow plants to fine tune their levels of active auxin [PMID 15749753]. IAA can be conjugated to a number of amino acids through the activity of enzymes with structural similarity to the firefly luciferase family of adenylate forming enzymes [PMID 15659623]. Some of these amino acid modifications can be reversed through the activity of amido hydrolases [PMID 7792259, 10072397], suggesting that some compounds, such as IAA-alanine and IAA-leucine, are storage forms of auxin that can be metabolized to contribute to the pool of free auxin [PMID 15659623]. Other IAA-amino acid conjugates, such as IAA-aspartate, are targeted for further breakdown ([PMID 9733548] (see indole-3-acetate degradation IV) and act as intermediates in IAA catabolic pathways. Given the importance of auxin homeostatic maintenance, the transcripts encoding several IAA-amido synthetases are up-regulated in response to applications of free auxin (rev in [PMID 15659623]). Together with an array of other IAA-based modification pathways (see superpathway of indole-3-acetate conjugate biosynthesis), IAA-amino acid conjugation appears to play a vital role in regulating the active levels of a potent phytohormone.
